Organism: Plasmopara halstedii. Proteins placed by automatic annotation (unreviewed entries).

Other members. Genes: A0A0P1A536, A0A0P1AEI1, A0A0P1AT64

Pathway: protein sumoylation (protein modification) in Plasmopara halstedii.
